Cyanoamino acid metabolism - Hymenobacter oligotrophus
KEGG pathway hyh00460
Organism: Hymenobacter oligotrophus (Prokaryotes > Bacteria > Bacteroidota > Hymenobacter)
Genes are placed on KEGG's reference pathway by orthology. The organism may not use every step.
Class: Metabolism > Metabolism of other amino acids

Reactions:
- L-Aspartate => L-Asparagine. ATP + L-Aspartate + Ammonia <=> AMP + Diphosphate + L-Asparagine (R00483, EC 6.3.1.1). Catalysed by aspartate--ammonia ligase: D3Y59_02510.
- L-Asparagine => L-Aspartate. L-Asparagine + H2O <=> L-Aspartate + Ammonia (R00485, EC 3.5.1.1). Catalysed by L-asparaginase: D3Y59_06845; L-asparaginase / beta-aspartyl-peptidase: D3Y59_03640, D3Y59_04785, D3Y59_17230.
- 3-Cyano-L-alanine => gamma-Glutamyl-beta-cyanoalanine. 3-Cyano-L-alanine + L-Glutamate <=> gamma-Glutamyl-beta-cyanoalanine + H2O (R03970, EC 2.3.2.2). Catalysed by gamma-glutamyltranspeptidase / glutathione hydrolase: ggt (D3Y59_00795).
- 3-Aminopropiononitrile => gamma-Glutamyl-beta-aminopropiononitrile. 3-Aminopropiononitrile + L-Glutamate <=> gamma-Glutamyl-beta-aminopropiononitrile + H2O (R03971, EC 2.3.2.2). Catalysed by gamma-glutamyltranspeptidase / glutathione hydrolase: ggt.
- Glycine <=> L-Serine. 5,10-Methylenetetrahydrofolate + Glycine + H2O <=> Tetrahydrofolate + L-Serine (R00945, EC 2.1.2.1). Catalysed by glycine hydroxymethyltransferase: D3Y59_13380.
